# Zpz_sc02492.1.g00060.1.sm.mkhc targets (part 1 of 2)

Organism: Zoysia pacifica
Source: PlantRegMap

Genes with the motif in their promoter (1297):
Zpz_sc00001.1.g00510.1.sm.mkhc, Zpz_sc00001.1.g00670.1.sm.mkhc, Zpz_sc00001.1.g01560.1.am.mk, Zpz_sc00001.1.g02460.1.sm.mkhc, Zpz_sc00001.1.g02810.1.sm.mk, Zpz_sc00002.1.g00590.1.sm.mk, Zpz_sc00002.1.g00960.1.sm.mk, Zpz_sc00003.1.g00080.1.sm.mk, Zpz_sc00003.1.g00280.1.sm.mkhc, Zpz_sc00003.1.g01300.1.sm.mkhc, Zpz_sc00003.1.g01320.1.am.mkhc, Zpz_sc00003.1.g01490.1.sm.mk, Zpz_sc00003.1.g01680.1.sm.mkhc, Zpz_sc00003.1.g02080.1.am.mk, Zpz_sc00003.1.g02090.1.sm.mkhc, Zpz_sc00004.1.g01620.1.sm.mk, Zpz_sc00006.1.g00360.1.sm.mk, Zpz_sc00007.1.g01440.1.am.mk, Zpz_sc00008.1.g00140.1.sm.mk, Zpz_sc00009.1.g00140.1.sm.mkhc, Zpz_sc00010.1.g00040.1.sm.mk, Zpz_sc00010.1.g00290.1.am.mk, Zpz_sc00012.1.g00090.1.sm.mk, Zpz_sc00013.1.g00320.1.am.mk, Zpz_sc00013.1.g01330.1.es.mkhc,
Zpz_sc00014.1.g00680.1.am.mk, Zpz_sc00015.1.g00800.1.am.mk, Zpz_sc00015.1.g00810.1.am.mk, Zpz_sc00016.1.g01250.1.sm.mkhc, Zpz_sc00016.1.g01450.1.am.mk, Zpz_sc00016.1.g01460.1.am.mk, Zpz_sc00017.1.g00080.1.am.mk, Zpz_sc00017.1.g00090.1.am.mk, Zpz_sc00017.1.g00920.1.am.mkhc, Zpz_sc00017.1.g01540.1.sm.mk, Zpz_sc00018.1.g00010.1.am.mk, Zpz_sc00019.1.g00330.1.sm.mkhc, Zpz_sc00022.1.g00380.1.sm.mkhc, Zpz_sc00022.1.g00500.1.sm.mkhc, Zpz_sc00022.1.g00660.1.am.mkhc, Zpz_sc00022.1.g00860.1.sm.mk, Zpz_sc00023.1.g00250.1.am.mk, Zpz_sc00025.1.g00050.1.am.mk, Zpz_sc00026.1.g00550.1.sm.mk, Zpz_sc00026.1.g00940.1.sm.mk, Zpz_sc00026.1.g01180.1.sm.mk, Zpz_sc00026.1.g01230.1.am.mk, Zpz_sc00027.1.g00200.1.am.mk, Zpz_sc00027.1.g00250.1.sm.mk, Zpz_sc00027.1.g00380.1.am.mk,
Zpz_sc00027.1.g00580.1.sm.mk, Zpz_sc00027.1.g00710.1.sm.mk, Zpz_sc00028.1.g00230.1.am.mk, Zpz_sc00028.1.g00330.1.sm.mk, Zpz_sc00028.1.g00430.1.am.mk, Zpz_sc00029.1.g00590.1.sm.mkhc, Zpz_sc00030.1.g00300.1.am.mk, Zpz_sc00030.1.g00660.1.sm.mk, Zpz_sc00030.1.g00750.1.am.mk, Zpz_sc00030.1.g00760.1.am.mk, Zpz_sc00032.1.g00210.1.am.mkhc, Zpz_sc00032.1.g00660.1.am.mk, Zpz_sc00033.1.g00030.1.am.mkhc, Zpz_sc00033.1.g00750.1.am.mk, Zpz_sc00034.1.g00130.1.sm.mk, Zpz_sc00034.1.g00260.1.sm.mkhc, Zpz_sc00034.1.g00560.1.am.mk, Zpz_sc00035.1.g00680.1.am.mkhc, Zpz_sc00036.1.g00800.1.sm.mk, Zpz_sc00037.1.g00170.1.am.mk, Zpz_sc00039.1.g00150.1.am.mk, Zpz_sc00039.1.g00900.1.am.mk, Zpz_sc00042.1.g00390.1.sm.mk, Zpz_sc00043.1.g00210.1.am.mk, Zpz_sc00043.1.g00360.1.am.mk,
Zpz_sc00043.1.g00570.1.sm.mkhc, Zpz_sc00046.1.g00070.1.sm.mkhc, Zpz_sc00046.1.g00310.1.am.mk, Zpz_sc00046.1.g00330.1.am.mk, Zpz_sc00046.1.g00740.1.sm.mk, Zpz_sc00046.1.g01010.1.sm.mkhc, Zpz_sc00047.1.g00300.1.am.mk, Zpz_sc00048.1.g00010.1.sm.mk, Zpz_sc00048.1.g00090.1.am.mk, Zpz_sc00048.1.g00180.1.sm.mk, Zpz_sc00049.1.g00150.1.am.mk, Zpz_sc00049.1.g00370.1.am.mk, Zpz_sc00050.1.g00270.1.am.mk, Zpz_sc00052.1.g00370.1.am.mk, Zpz_sc00052.1.g00410.1.am.mk, Zpz_sc00054.1.g00230.1.sm.mk, Zpz_sc00056.1.g00220.1.am.mk, Zpz_sc00057.1.g00210.1.sm.mkhc, Zpz_sc00057.1.g00340.1.am.mkhc, Zpz_sc00058.1.g00110.1.sm.mkhc, Zpz_sc00058.1.g00220.1.am.mk, Zpz_sc00058.1.g00240.1.am.mkhc, Zpz_sc00058.1.g00660.1.sm.mkhc, Zpz_sc00058.1.g00680.1.am.mk, Zpz_sc00060.1.g00260.1.sm.mk,
Zpz_sc00060.1.g00280.1.sm.mkhc, Zpz_sc00060.1.g00290.1.sm.mk, Zpz_sc00060.1.g00370.1.sm.mkhc, Zpz_sc00060.1.g00780.1.am.mk, Zpz_sc00060.1.g00810.1.sm.mkhc, Zpz_sc00061.1.g00220.1.sm.mk, Zpz_sc00061.1.g00360.1.sm.mk, Zpz_sc00064.1.g00100.1.am.mkhc, Zpz_sc00064.1.g00510.1.sm.mkhc, Zpz_sc00070.1.g00120.1.sm.mk, Zpz_sc00070.1.g00270.1.sm.mkhc, Zpz_sc00072.1.g00150.1.sm.mk, Zpz_sc00072.1.g00160.1.am.mk, Zpz_sc00076.1.g00090.1.am.mk, Zpz_sc00076.1.g00100.1.sm.mk, Zpz_sc00077.1.g00160.1.sm.mkhc, Zpz_sc00077.1.g00220.1.sm.mkhc, Zpz_sc00077.1.g00360.1.sm.mk, Zpz_sc00077.1.g00810.1.am.mk, Zpz_sc00079.1.g00450.1.sm.mk, Zpz_sc00079.1.g00650.1.am.mk, Zpz_sc00083.1.g00120.1.am.mk, Zpz_sc00083.1.g00480.1.sm.mk, Zpz_sc00084.1.g00110.1.sm.mk, Zpz_sc00084.1.g00120.1.am.mk,
Zpz_sc00086.1.g00640.1.sm.mkhc, Zpz_sc00088.1.g00660.1.sm.mkhc, Zpz_sc00088.1.g00680.1.sm.mk, Zpz_sc00088.1.g00790.1.am.mk, Zpz_sc00088.1.g00800.1.sm.mk, Zpz_sc00090.1.g00500.1.am.mk, Zpz_sc00091.1.g00330.1.es.mkhc, Zpz_sc00091.1.g00570.1.sm.mk, Zpz_sc00092.1.g00280.1.sm.mk, Zpz_sc00094.1.g00190.1.am.mk, Zpz_sc00095.1.g00360.1.am.mkhc, Zpz_sc00095.1.g00460.1.sm.mkhc, Zpz_sc00096.1.g00060.1.am.mk, Zpz_sc00096.1.g00230.1.am.mkhc, Zpz_sc00097.1.g00010.1.sm.mk, Zpz_sc00097.1.g00050.1.sm.mkhc, Zpz_sc00098.1.g00090.1.sm.mk, Zpz_sc00101.1.g00060.1.am.mk, Zpz_sc00101.1.g00110.1.am.mk, Zpz_sc00101.1.g00230.1.sm.mk, Zpz_sc00101.1.g00240.1.am.mk, Zpz_sc00101.1.g00250.1.am.mk, Zpz_sc00101.1.g00270.1.am.mk, Zpz_sc00103.1.g00380.1.am.mk, Zpz_sc00103.1.g00390.1.am.mk,
Zpz_sc00104.1.g00720.1.sm.mk, Zpz_sc00109.1.g00280.1.am.mk, Zpz_sc00109.1.g00410.1.am.mk, Zpz_sc00110.1.g00030.1.sm.mkhc, Zpz_sc00110.1.g00160.1.am.mk, Zpz_sc00110.1.g00370.1.am.mkhc, Zpz_sc00111.1.g00600.1.sm.mkhc, Zpz_sc00112.1.g00040.1.am.mk, Zpz_sc00112.1.g00050.1.am.mk, Zpz_sc00115.1.g00470.1.sm.mk, Zpz_sc00115.1.g00620.1.sm.mkhc, Zpz_sc00116.1.g00020.1.sm.mk, Zpz_sc00116.1.g00170.1.am.mk, Zpz_sc00117.1.g00170.1.am.mk, Zpz_sc00117.1.g00230.1.sm.mk, Zpz_sc00117.1.g00340.1.sm.mkhc, Zpz_sc00120.1.g00310.1.am.mk, Zpz_sc00121.1.g00600.1.sm.mkhc, Zpz_sc00123.1.g00010.1.sm.mk, Zpz_sc00123.1.g00260.1.am.mk, Zpz_sc00123.1.g00330.1.am.mkhc, Zpz_sc00125.1.g00130.1.sm.mk, Zpz_sc00126.1.g00030.1.am.mk, Zpz_sc00126.1.g00180.1.am.mk, Zpz_sc00130.1.g00350.1.am.mk,
Zpz_sc00130.1.g00600.1.sm.mkhc, Zpz_sc00132.1.g00410.1.sm.mk, Zpz_sc00132.1.g00600.1.am.mk, Zpz_sc00133.1.g00010.1.am.mk, Zpz_sc00134.1.g00070.1.am.mk, Zpz_sc00134.1.g00080.1.sm.mk, Zpz_sc00134.1.g00170.1.am.mk, Zpz_sc00134.1.g00570.1.sm.mkhc, Zpz_sc00134.1.g00720.1.es.mkhc, Zpz_sc00135.1.g00210.1.am.mk, Zpz_sc00136.1.g00060.1.sm.mkhc, Zpz_sc00138.1.g00080.1.am.mk, Zpz_sc00138.1.g00120.1.am.mk, Zpz_sc00138.1.g00220.1.am.mk, Zpz_sc00139.1.g00120.1.am.mk, Zpz_sc00140.1.g00130.1.sm.mkhc, Zpz_sc00141.1.g00420.1.sm.mk, Zpz_sc00141.1.g00490.1.am.mk, Zpz_sc00142.1.g00260.1.am.mk, Zpz_sc00142.1.g00270.1.am.mk, Zpz_sc00142.1.g00610.1.am.mk, Zpz_sc00143.1.g00440.1.am.mk, Zpz_sc00145.1.g00090.1.sm.mk, Zpz_sc00148.1.g00090.1.sm.mk, Zpz_sc00148.1.g00100.1.sm.mkhc,
Zpz_sc00149.1.g00190.1.am.mkhc, Zpz_sc00155.1.g00020.1.am.mkhc, Zpz_sc00157.1.g00230.1.am.mk, Zpz_sc00157.1.g00250.1.sm.mkhc, Zpz_sc00157.1.g00530.1.sm.mk, Zpz_sc00158.1.g00280.1.sm.mkhc, Zpz_sc00158.1.g00290.1.am.mk, Zpz_sc00160.1.g00330.1.sm.mkhc, Zpz_sc00160.1.g00460.1.es.mkhc, Zpz_sc00161.1.g00050.1.sm.mk, Zpz_sc00161.1.g00590.1.sm.mkhc, Zpz_sc00162.1.g00090.1.am.mk, Zpz_sc00166.1.g00430.1.sm.mk, Zpz_sc00167.1.g00080.1.sm.mkhc, Zpz_sc00168.1.g00130.1.am.mkhc, Zpz_sc00168.1.g00470.1.sm.mkhc, Zpz_sc00169.1.g00320.1.sm.mk, Zpz_sc00169.1.g00560.1.sm.mkhc, Zpz_sc00171.1.g00290.1.sm.mkhc, Zpz_sc00171.1.g00300.1.am.mk, Zpz_sc00171.1.g00310.1.sm.mkhc, Zpz_sc00171.1.g00530.1.am.mk, Zpz_sc00171.1.g00540.1.am.mkhc, Zpz_sc00171.1.g00590.1.am.mkhc, Zpz_sc00172.1.g00030.1.sm.mkhc,
Zpz_sc00172.1.g00060.1.am.mkhc, Zpz_sc00174.1.g00310.1.am.mkhc, Zpz_sc00174.1.g00600.1.sm.mk, Zpz_sc00175.1.g00050.1.sm.mk, Zpz_sc00175.1.g00160.1.am.mk, Zpz_sc00175.1.g00270.1.sm.mkhc, Zpz_sc00175.1.g00480.1.am.mk, Zpz_sc00175.1.g00490.1.am.mk, Zpz_sc00177.1.g00020.1.sm.mkhc, Zpz_sc00180.1.g00060.1.sm.mkhc, Zpz_sc00181.1.g00510.1.sm.mk, Zpz_sc00184.1.g00210.1.am.mk, Zpz_sc00185.1.g00150.1.am.mk, Zpz_sc00187.1.g00080.1.am.mk, Zpz_sc00187.1.g00630.1.am.mk, Zpz_sc00187.1.g00670.1.sm.mkhc, Zpz_sc00188.1.g00040.1.sm.mkhc, Zpz_sc00188.1.g00190.1.sm.mk, Zpz_sc00190.1.g00230.1.am.mk, Zpz_sc00194.1.g00570.1.am.mk, Zpz_sc00198.1.g00120.1.am.mkhc, Zpz_sc00199.1.g00050.1.sm.mk, Zpz_sc00200.1.g00160.1.am.mk, Zpz_sc00200.1.g00380.1.sm.mkhc, Zpz_sc00201.1.g00050.1.am.mk,
Zpz_sc00209.1.g00410.1.sm.mk, Zpz_sc00210.1.g00090.1.am.mk, Zpz_sc00210.1.g00280.1.am.mk, Zpz_sc00216.1.g00150.1.am.mk, Zpz_sc00216.1.g00160.1.am.mk, Zpz_sc00216.1.g00190.1.sm.mk, Zpz_sc00224.1.g00200.1.sm.mkhc, Zpz_sc00228.1.g00200.1.sm.mkhc, Zpz_sc00230.1.g00080.1.am.mk, Zpz_sc00235.1.g00070.1.sm.mk, Zpz_sc00236.1.g00090.1.am.mkhc, Zpz_sc00237.1.g00390.1.sm.mkhc, Zpz_sc00237.1.g00570.1.am.mk, Zpz_sc00238.1.g00560.1.am.mk, Zpz_sc00239.1.g00200.1.sm.mkhc, Zpz_sc00240.1.g00140.1.am.mk, Zpz_sc00241.1.g00320.1.sm.mk, Zpz_sc00242.1.g00150.1.sm.mk, Zpz_sc00243.1.g00050.1.am.mk, Zpz_sc00243.1.g00060.1.sm.mkhc, Zpz_sc00244.1.g00050.1.am.mk, Zpz_sc00244.1.g00270.1.am.mk, Zpz_sc00245.1.g00010.1.am.mk, Zpz_sc00249.1.g00020.1.sm.mkhc, Zpz_sc00250.1.g00060.1.am.mk,
Zpz_sc00259.1.g00380.1.sm.mkhc, Zpz_sc00260.1.g00130.1.am.mk, Zpz_sc00261.1.g00020.1.am.mk, Zpz_sc00261.1.g00320.1.am.mk, Zpz_sc00261.1.g00390.1.sm.mkhc, Zpz_sc00261.1.g00400.1.sm.mk, Zpz_sc00261.1.g00510.1.am.mk, Zpz_sc00261.1.g00570.1.sm.mkhc, Zpz_sc00263.1.g00020.1.am.mk, Zpz_sc00263.1.g00240.1.es.mkhc, Zpz_sc00263.1.g00250.1.sm.mkhc, Zpz_sc00265.1.g00010.1.am.mk, Zpz_sc00266.1.g00200.1.am.mk, Zpz_sc00268.1.g00350.1.am.mk, Zpz_sc00274.1.g00290.1.sm.mk, Zpz_sc00274.1.g00480.1.am.mkhc, Zpz_sc00275.1.g00210.1.sm.mkhc, Zpz_sc00275.1.g00330.1.sm.mk, Zpz_sc00275.1.g00340.1.sm.mkhc, Zpz_sc00278.1.g00330.1.am.mk, Zpz_sc00279.1.g00330.1.am.mk, Zpz_sc00281.1.g00100.1.sm.mk, Zpz_sc00287.1.g00130.1.am.mk, Zpz_sc00287.1.g00140.1.sm.mkhc, Zpz_sc00289.1.g00320.1.sm.mkhc,
Zpz_sc00291.1.g00190.1.am.mk, Zpz_sc00291.1.g00220.1.sm.mk, Zpz_sc00292.1.g00320.1.am.mk, Zpz_sc00292.1.g00350.1.sm.mk, Zpz_sc00294.1.g00020.1.am.mk, Zpz_sc00294.1.g00350.1.am.mk, Zpz_sc00295.1.g00090.1.am.mkhc, Zpz_sc00296.1.g00030.1.sm.mk, Zpz_sc00298.1.g00060.1.sm.mk, Zpz_sc00303.1.g00010.1.am.mk, Zpz_sc00306.1.g00390.1.sm.mkhc, Zpz_sc00315.1.g00340.1.sm.mk, Zpz_sc00321.1.g00190.1.sm.mk, Zpz_sc00322.1.g00500.1.sm.mk, Zpz_sc00322.1.g00640.1.am.mk, Zpz_sc00322.1.g00650.1.am.mk, Zpz_sc00326.1.g00040.1.sm.mk, Zpz_sc00328.1.g00070.1.sm.mk, Zpz_sc00330.1.g00130.1.am.mk, Zpz_sc00332.1.g00200.1.sm.mk, Zpz_sc00333.1.g00150.1.am.mk, Zpz_sc00336.1.g00440.1.sm.mkhc, Zpz_sc00338.1.g00200.1.am.mkhc, Zpz_sc00338.1.g00300.1.sm.mk, Zpz_sc00338.1.g00330.1.am.mkhc,
Zpz_sc00339.1.g00130.1.sm.mkhc, Zpz_sc00339.1.g00220.1.sm.mkhc, Zpz_sc00339.1.g00360.1.am.mk, Zpz_sc00339.1.g00370.1.am.mk, Zpz_sc00341.1.g00340.1.am.mk, Zpz_sc00346.1.g00050.1.am.mk, Zpz_sc00346.1.g00430.1.sm.mkhc, Zpz_sc00348.1.g00030.1.am.mk, Zpz_sc00348.1.g00040.1.am.mk, Zpz_sc00349.1.g00040.1.am.mk, Zpz_sc00350.1.g00020.1.am.mk, Zpz_sc00350.1.g00050.1.sm.mk, Zpz_sc00350.1.g00090.1.sm.mkhc, Zpz_sc00350.1.g00130.1.sm.mkhc, Zpz_sc00351.1.g00380.1.sm.mk, Zpz_sc00355.1.g00030.1.sm.mkhc, Zpz_sc00355.1.g00300.1.am.mk, Zpz_sc00356.1.g00160.1.es.mkhc, Zpz_sc00356.1.g00170.1.sm.mk, Zpz_sc00356.1.g00330.1.sm.mk, Zpz_sc00357.1.g00120.1.am.mkhc, Zpz_sc00357.1.g00260.1.am.mk, Zpz_sc00358.1.g00280.1.sm.mkhc, Zpz_sc00360.1.g00180.1.sm.mkhc, Zpz_sc00362.1.g00100.1.sm.mkhc,
Zpz_sc00363.1.g00140.1.am.mk, Zpz_sc00364.1.g00030.1.am.mk, Zpz_sc00364.1.g00040.1.sm.mk, Zpz_sc00365.1.g00300.1.am.mk, Zpz_sc00366.1.g00040.1.am.mkhc, Zpz_sc00366.1.g00180.1.am.mkhc, Zpz_sc00367.1.g00150.1.am.mk, Zpz_sc00367.1.g00160.1.am.mk, Zpz_sc00368.1.g00050.1.am.mk, Zpz_sc00370.1.g00220.1.am.mkhc, Zpz_sc00377.1.g00240.1.am.mk, Zpz_sc00377.1.g00280.1.sm.mkhc, Zpz_sc00382.1.g00300.1.sm.mk, Zpz_sc00382.1.g00380.1.sm.mkhc, Zpz_sc00382.1.g00390.1.am.mk, Zpz_sc00385.1.g00470.1.am.mk, Zpz_sc00388.1.g00150.1.sm.mk, Zpz_sc00392.1.g00010.1.am.mk, Zpz_sc00392.1.g00090.1.am.mkhc, Zpz_sc00392.1.g00140.1.am.mk, Zpz_sc00395.1.g00320.1.sm.mkhc, Zpz_sc00399.1.g00110.1.am.mk, Zpz_sc00401.1.g00150.1.sm.mkhc, Zpz_sc00411.1.g00060.1.sm.mkhc, Zpz_sc00412.1.g00340.1.sm.mkhc,
Zpz_sc00412.1.g00370.1.sm.mkhc, Zpz_sc00414.1.g00110.1.am.mk, Zpz_sc00417.1.g00070.1.sm.mkhc, Zpz_sc00417.1.g00200.1.sm.mkhc, Zpz_sc00419.1.g00110.1.am.mkhc, Zpz_sc00419.1.g00310.1.sm.mkhc, Zpz_sc00421.1.g00320.1.sm.mk, Zpz_sc00425.1.g00380.1.am.mkhc, Zpz_sc00426.1.g00330.1.sm.mk, Zpz_sc00426.1.g00340.1.am.mk, Zpz_sc00428.1.g00030.1.sm.mk, Zpz_sc00429.1.g00040.1.sm.mkhc, Zpz_sc00429.1.g00340.1.am.mk, Zpz_sc00433.1.g00170.1.am.mk, Zpz_sc00433.1.g00230.1.am.mk, Zpz_sc00433.1.g00240.1.am.mk, Zpz_sc00436.1.g00040.1.am.mk, Zpz_sc00438.1.g00050.1.am.mk, Zpz_sc00439.1.g00060.1.am.mk, Zpz_sc00439.1.g00190.1.am.mk, Zpz_sc00440.1.g00080.1.am.mk, Zpz_sc00440.1.g00130.1.sm.mkhc, Zpz_sc00443.1.g00380.1.sm.mk, Zpz_sc00444.1.g00250.1.sm.mk, Zpz_sc00448.1.g00010.1.sm.mk,
Zpz_sc00460.1.g00190.1.am.mk, Zpz_sc00461.1.g00170.1.am.mk, Zpz_sc00470.1.g00050.1.sm.mk, Zpz_sc00470.1.g00180.1.am.mk, Zpz_sc00472.1.g00060.1.am.mkhc, Zpz_sc00472.1.g00340.1.sm.mk, Zpz_sc00475.1.g00150.1.sm.mkhc, Zpz_sc00476.1.g00110.1.sm.mkhc, Zpz_sc00478.1.g00030.1.am.mk, Zpz_sc00478.1.g00040.1.sm.mkhc, Zpz_sc00481.1.g00030.1.am.mk, Zpz_sc00481.1.g00090.1.sm.mk, Zpz_sc00483.1.g00080.1.sm.mkhc, Zpz_sc00483.1.g00170.1.am.mkhc, Zpz_sc00483.1.g00300.1.am.mk, Zpz_sc00495.1.g00430.1.am.mkhc, Zpz_sc00499.1.g00200.1.am.mkhc, Zpz_sc00505.1.g00020.1.am.mk, Zpz_sc00505.1.g00200.1.sm.mk, Zpz_sc00508.1.g00010.1.am.mk, Zpz_sc00508.1.g00070.1.sm.mk, Zpz_sc00515.1.g00100.1.sm.mk, Zpz_sc00520.1.g00090.1.am.mk, Zpz_sc00522.1.g00030.1.sm.mkhc, Zpz_sc00522.1.g00080.1.am.mk,
Zpz_sc00522.1.g00170.1.sm.mk, Zpz_sc00523.1.g00190.1.sm.mkhc, Zpz_sc00527.1.g00100.1.am.mkhc, Zpz_sc00531.1.g00020.1.am.mk, Zpz_sc00532.1.g00420.1.am.mk, Zpz_sc00532.1.g00430.1.am.mk, Zpz_sc00533.1.g00080.1.am.mkhc, Zpz_sc00538.1.g00090.1.am.mk, Zpz_sc00538.1.g00100.1.am.mk, Zpz_sc00542.1.g00090.1.am.mkhc, Zpz_sc00543.1.g00220.1.am.mk, Zpz_sc00543.1.g00310.1.am.mkhc, Zpz_sc00548.1.g00280.1.sm.mk, Zpz_sc00553.1.g00290.1.sm.mkhc, Zpz_sc00554.1.g00030.1.am.mk, Zpz_sc00554.1.g00280.1.am.mk, Zpz_sc00555.1.g00100.1.sm.mkhc, Zpz_sc00555.1.g00180.1.sm.mkhc, Zpz_sc00556.1.g00080.1.sm.mkhc, Zpz_sc00559.1.g00060.1.sm.mk, Zpz_sc00559.1.g00310.1.am.mk, Zpz_sc00564.1.g00320.1.sm.mk, Zpz_sc00568.1.g00010.1.am.mk, Zpz_sc00573.1.g00030.1.sm.mk, Zpz_sc00579.1.g00150.1.sm.mkhc,
Zpz_sc00584.1.g00190.1.am.mk, Zpz_sc00584.1.g00250.1.am.mk, Zpz_sc00584.1.g00260.1.am.mk, Zpz_sc00588.1.g00270.1.sm.mkhc, Zpz_sc00588.1.g00300.1.am.mk, Zpz_sc00588.1.g00350.1.sm.mkhc, Zpz_sc00590.1.g00110.1.sm.mkhc, Zpz_sc00590.1.g00120.1.am.mk, Zpz_sc00590.1.g00130.1.am.mk, Zpz_sc00592.1.g00090.1.sm.mkhc, Zpz_sc00594.1.g00010.1.am.mk, Zpz_sc00594.1.g00020.1.sm.mkhc, Zpz_sc00596.1.g00010.1.sm.mkhc, Zpz_sc00596.1.g00030.1.am.mk, Zpz_sc00596.1.g00100.1.sm.mk, Zpz_sc00596.1.g00130.1.am.mk, Zpz_sc00597.1.g00080.1.am.mk, Zpz_sc00598.1.g00170.1.sm.mk, Zpz_sc00606.1.g00090.1.am.mk, Zpz_sc00606.1.g00210.1.sm.mk, Zpz_sc00607.1.g00150.1.am.mk, Zpz_sc00611.1.g00060.1.am.mk, Zpz_sc00614.1.g00320.1.sm.mk, Zpz_sc00615.1.g00250.1.am.mk, Zpz_sc00619.1.g00060.1.am.mk,
Zpz_sc00620.1.g00240.1.am.mk, Zpz_sc00621.1.g00140.1.sm.mk, Zpz_sc00621.1.g00320.1.sm.mkhc, Zpz_sc00627.1.g00210.1.sm.mk, Zpz_sc00633.1.g00050.1.am.mk, Zpz_sc00634.1.g00020.1.am.mk, Zpz_sc00634.1.g00090.1.am.mk, Zpz_sc00634.1.g00110.1.am.mk, Zpz_sc00636.1.g00250.1.sm.mkhc, Zpz_sc00636.1.g00300.1.sm.mk, Zpz_sc00636.1.g00360.1.sm.mkhc, Zpz_sc00641.1.g00010.1.sm.mkhc, Zpz_sc00643.1.g00030.1.am.mk, Zpz_sc00644.1.g00010.1.am.mk, Zpz_sc00644.1.g00310.1.sm.mk, Zpz_sc00649.1.g00160.1.am.mk, Zpz_sc00653.1.g00050.1.sm.mkhc, Zpz_sc00659.1.g00060.1.am.mk, Zpz_sc00659.1.g00070.1.am.mk, Zpz_sc00659.1.g00100.1.am.mk, Zpz_sc00659.1.g00190.1.sm.mkhc, Zpz_sc00660.1.g00190.1.am.mk, Zpz_sc00661.1.g00190.1.sm.mkhc, Zpz_sc00664.1.g00020.1.am.mk, Zpz_sc00664.1.g00090.1.sm.mk,
Zpz_sc00671.1.g00170.1.sm.mk, Zpz_sc00673.1.g00140.1.sm.mk, Zpz_sc00676.1.g00170.1.am.mk, Zpz_sc00679.1.g00090.1.am.mk, Zpz_sc00684.1.g00220.1.sm.mk, Zpz_sc00685.1.g00010.1.am.mk, Zpz_sc00685.1.g00020.1.am.mk, Zpz_sc00686.1.g00120.1.sm.mkhc, Zpz_sc00687.1.g00150.1.sm.mkhc, Zpz_sc00687.1.g00230.1.am.mkhc, Zpz_sc00687.1.g00320.1.am.mk, Zpz_sc00688.1.g00070.1.am.mk, Zpz_sc00689.1.g00130.1.am.mk, Zpz_sc00690.1.g00180.1.am.mk, Zpz_sc00690.1.g00190.1.am.mk, Zpz_sc00697.1.g00140.1.sm.mk, Zpz_sc00699.1.g00370.1.sm.mk, Zpz_sc00709.1.g00010.1.sm.mkhc, Zpz_sc00709.1.g00100.1.sm.mk, Zpz_sc00712.1.g00230.1.sm.mkhc, Zpz_sc00717.1.g00030.1.am.mk, Zpz_sc00719.1.g00060.1.sm.mkhc, Zpz_sc00723.1.g00090.1.am.mkhc, Zpz_sc00724.1.g00140.1.sm.mkhc, Zpz_sc00725.1.g00110.1.am.mk,
Zpz_sc00726.1.g00090.1.am.mk, Zpz_sc00727.1.g00030.1.am.mk, Zpz_sc00733.1.g00040.1.am.mkhc, Zpz_sc00733.1.g00140.1.am.mk, Zpz_sc00738.1.g00190.1.am.mk, Zpz_sc00740.1.g00010.1.am.mk, Zpz_sc00745.1.g00080.1.sm.mk, Zpz_sc00751.1.g00050.1.sm.mk, Zpz_sc00760.1.g00030.1.am.mk, Zpz_sc00760.1.g00040.1.sm.mk, Zpz_sc00766.1.g00080.1.am.mk, Zpz_sc00768.1.g00190.1.sm.mkhc, Zpz_sc00772.1.g00080.1.sm.mkhc, Zpz_sc00772.1.g00270.1.am.mkhc, Zpz_sc00772.1.g00280.1.am.mk, Zpz_sc00774.1.g00050.1.am.mkhc, Zpz_sc00774.1.g00060.1.sm.mkhc, Zpz_sc00778.1.g00040.1.sm.mk, Zpz_sc00783.1.g00160.1.am.mk, Zpz_sc00783.1.g00220.1.sm.mk, Zpz_sc00784.1.g00070.1.sm.mk, Zpz_sc00787.1.g00220.1.am.mk, Zpz_sc00793.1.g00260.1.am.mk, Zpz_sc00793.1.g00280.1.sm.mkhc, Zpz_sc00797.1.g00090.1.sm.mk,
Zpz_sc00797.1.g00110.1.am.mkhc, Zpz_sc00797.1.g00220.1.sm.mk, Zpz_sc00797.1.g00270.1.am.mk, Zpz_sc00798.1.g00170.1.am.mk, Zpz_sc00799.1.g00130.1.sm.mkhc, Zpz_sc00802.1.g00070.1.am.mk, Zpz_sc00802.1.g00290.1.sm.mk, Zpz_sc00804.1.g00060.1.am.mk, Zpz_sc00808.1.g00030.1.am.mk, Zpz_sc00809.1.g00100.1.sm.mk, Zpz_sc00810.1.g00140.1.sm.mkhc, Zpz_sc00812.1.g00070.1.sm.mk, Zpz_sc00812.1.g00140.1.am.mk, Zpz_sc00817.1.g00130.1.sm.mkhc, Zpz_sc00818.1.g00140.1.am.mk, Zpz_sc00818.1.g00150.1.sm.mkhc, Zpz_sc00818.1.g00250.1.sm.mkhc, Zpz_sc00820.1.g00100.1.sm.mkhc, Zpz_sc00830.1.g00030.1.am.mk, Zpz_sc00832.1.g00080.1.am.mk, Zpz_sc00833.1.g00160.1.am.mk, Zpz_sc00834.1.g00110.1.am.mk, Zpz_sc00835.1.g00210.1.sm.mk, Zpz_sc00835.1.g00240.1.am.mkhc, Zpz_sc00835.1.g00250.1.sm.mkhc,
Zpz_sc00836.1.g00110.1.sm.mk, Zpz_sc00836.1.g00120.1.sm.mk, Zpz_sc00839.1.g00160.1.sm.mkhc, Zpz_sc00840.1.g00110.1.am.mk, Zpz_sc00850.1.g00140.1.am.mk, Zpz_sc00851.1.g00220.1.sm.mkhc, Zpz_sc00851.1.g00290.1.sm.mk, Zpz_sc00854.1.g00060.1.sm.mkhc, Zpz_sc00854.1.g00290.1.sm.mk, Zpz_sc00855.1.g00120.1.am.mk, Zpz_sc00856.1.g00300.1.am.mk, Zpz_sc00857.1.g00320.1.am.mk, Zpz_sc00858.1.g00060.1.am.mk, Zpz_sc00858.1.g00190.1.am.mk, Zpz_sc00858.1.g00200.1.am.mk, Zpz_sc00862.1.g00030.1.am.mk, Zpz_sc00863.1.g00110.1.am.mk, Zpz_sc00865.1.g00190.1.sm.mk, Zpz_sc00867.1.g00100.1.sm.mk, Zpz_sc00874.1.g00010.1.sm.mk, Zpz_sc00875.1.g00010.1.sm.mk, Zpz_sc00880.1.g00060.1.sm.mk, Zpz_sc00881.1.g00100.1.am.mk, Zpz_sc00885.1.g00090.1.sm.mkhc, Zpz_sc00886.1.g00030.1.sm.mk,
Zpz_sc00889.1.g00350.1.am.mk, Zpz_sc00889.1.g00360.1.am.mk, Zpz_sc00891.1.g00040.1.sm.mkhc, Zpz_sc00892.1.g00010.1.am.mk, Zpz_sc00892.1.g00020.1.am.mk, Zpz_sc00892.1.g00170.1.sm.mkhc, Zpz_sc00897.1.g00130.1.sm.mk, Zpz_sc00899.1.g00200.1.sm.mkhc, Zpz_sc00899.1.g00240.1.am.mk, Zpz_sc00899.1.g00250.1.am.mk, Zpz_sc00902.1.g00080.1.am.mk, Zpz_sc00902.1.g00120.1.sm.mk, Zpz_sc00903.1.g00140.1.sm.mkhc, Zpz_sc00907.1.g00200.1.sm.mk, Zpz_sc00907.1.g00310.1.sm.mk, Zpz_sc00911.1.g00210.1.am.mk, Zpz_sc00913.1.g00010.1.am.mk, Zpz_sc00916.1.g00120.1.am.mkhc, Zpz_sc00918.1.g00110.1.sm.mkhc, Zpz_sc00918.1.g00210.1.sm.mkhc, Zpz_sc00923.1.g00130.1.sm.mk, Zpz_sc00929.1.g00130.1.am.mkhc, Zpz_sc00932.1.g00120.1.am.mkhc, Zpz_sc00932.1.g00130.1.am.mk, Zpz_sc00932.1.g00220.1.am.mk,
Zpz_sc00933.1.g00020.1.sm.mkhc, Zpz_sc00934.1.g00140.1.sm.mkhc, Zpz_sc00934.1.g00170.1.am.mk, Zpz_sc00934.1.g00250.1.am.mk, Zpz_sc00937.1.g00130.1.am.mk, Zpz_sc00937.1.g00160.1.sm.mkhc, Zpz_sc00938.1.g00100.1.am.mk, Zpz_sc00938.1.g00160.1.sm.mkhc, Zpz_sc00939.1.g00220.1.sm.mk, Zpz_sc00941.1.g00030.1.sm.mkhc, Zpz_sc00942.1.g00120.1.am.mk, Zpz_sc00943.1.g00090.1.am.mk, Zpz_sc00943.1.g00170.1.am.mk, Zpz_sc00946.1.g00130.1.sm.mk, Zpz_sc00946.1.g00150.1.sm.mk, Zpz_sc00950.1.g00230.1.sm.mkhc, Zpz_sc00953.1.g00010.1.am.mk, Zpz_sc00955.1.g00240.1.sm.mk, Zpz_sc00957.1.g00110.1.sm.mkhc, Zpz_sc00957.1.g00330.1.sm.mk, Zpz_sc00957.1.g00340.1.am.mk, Zpz_sc00960.1.g00090.1.sm.mk, Zpz_sc00961.1.g00070.1.am.mk, Zpz_sc00964.1.g00070.1.am.mk, Zpz_sc00964.1.g00260.1.sm.mk
